Selenocysteinyl-tRNA(Sec) biosynthesis in Viridibacillus arvi

Class: Aminoacyl-tRNA biosynthesis. Proteins placed by automatic annotation (unreviewed entries).

Sub-pathway: L-seryl-tRNA(Sec) from L-serine and tRNA(Sec)
Step 1 of 1: serine--tRNA ligase (EC 6.1.1.11). Genes: serS (AMD00_17780, A0A0M0LB22)
  tRNA(Sec) + L-serine + ATP = L-seryl-tRNA(Sec) + AMP + diphosphate + H(+) [RHEA:42580]
  tRNA(Ser) + L-serine + ATP = L-seryl-tRNA(Ser) + AMP + diphosphate + H(+) [RHEA:12292]
